Organism: Roseovarius spongiae. Proteins placed by automatic annotation (unreviewed entries).

Sub-pathway: 5-aminolevulinate from glycine
Step 1 of 1: 5-aminolevulinate synthase (EC 2.3.1.37). Genes: hemA (D6850_09905, A0A3A8AU27), hemA (D6850_15210, A0A3A8B7Y8)
  succinyl-CoA + glycine + H(+) = 5-aminolevulinate + CO2 + CoA [RHEA:12921]

Sub-pathway: coproporphyrinogen-III from 5-aminolevulinate
Step 1 of 4: porphobilinogen synthase (EC 4.2.1.24). Genes: hemB (D6850_05820, A0A3A8AYN9)
  2 5-aminolevulinate = porphobilinogen + 2 H2O + H(+) [RHEA:24064]
Step 2 of 4: hydroxymethylbilane synthase (EC 2.5.1.61). Genes: hemC (D6850_01925, A0A3A8B429)
  4 porphobilinogen + H2O = hydroxymethylbilane + 4 NH4(+) [RHEA:13185]
Step 4 of 4: uroporphyrinogen decarboxylase (EC 4.1.1.37). Genes: hemE (D6850_01920, A0A3A8AZE3)
  uroporphyrinogen III + 4 H(+) = coproporphyrinogen III + 4 CO2 [RHEA:19865]

Sub-pathway: protoporphyrinogen-IX from coproporphyrinogen-III (AdoMet route)
Step 1 of 1: coproporphyrinogen dehydrogenase (EC 1.3.98.3). Genes: hemN (D6850_06895, A0A3A8AUA2)
  coproporphyrinogen III + 2 S-adenosyl-L-methionine = protoporphyrinogen IX + 2 5'-deoxyadenosine + 2 L-methionine + 2 CO2 [RHEA:15425]

Sub-pathway: protoporphyrin-IX from protoporphyrinogen-IX
Step 1 of 1. Genes: hemJ (D6850_13805, A0A3A8ARD5)
  protoporphyrinogen IX + 3 A = protoporphyrin IX + 3 AH2 [RHEA:62000]

Pathway: protoporphyrin-IX biosynthesis (porphyrin-containing compound metabolism) in Roseovarius spongiae.
